Organism: Diplocarpon coronariae. Proteins placed by automatic annotation (unreviewed entries).

Sub-pathway: all-trans-phytoene from geranylgeranyl diphosphate
Step 1 of 1: 15-cis-phytoene synthase (EC 2.5.1.32); lycopene beta-cyclase (EC 5.5.1.19). Genes: B2J93_8743 (A0A218YXH3)
  2 (2E,6E,10E)-geranylgeranyl diphosphate = 15-cis-phytoene + 2 diphosphate [RHEA:34475]
  gamma-carotene = all-trans-beta-carotene [RHEA:32239]
  all-trans-lycopene = gamma-carotene [RHEA:32219]

Pathway: phytoene biosynthesis (carotenoid biosynthesis) in Diplocarpon coronariae.
